# Peptidoglycan biosynthesis - Exiguobacterium mexicanum
KEGG pathway emex00550
Organism: Exiguobacterium mexicanum (Prokaryotes > Bacteria > Bacilli > Exiguobacterium)
The steps and any description are KEGG's general ones. This genome's genes are matched to them by orthology.
Only part of this genome's gene assignments is listed here.
Class: Metabolism > Glycan biosynthesis and metabolism

[Reactions]
- UDP-N-acetyl-alpha-D-glucosamine => UDP-N-acetyl-3-(1-carboxyvinyl)-D-glucosamine. Phosphoenolpyruvate + UDP-N-acetyl-alpha-D-glucosamine <=> UDP-N-acetyl-3-(1-carboxyvinyl)-D-glucosamine + Orthophosphate (R00660, EC 2.5.1.7). Catalysed by UDP-N-acetylglucosamine 1-carboxyvinyltransferase: murA (ACNOIU_02205), murA (ACNOIU_02415).
- UDP-N-acetyl-3-(1-carboxyvinyl)-D-glucosamine => UDP-N-acetylmuramate. UDP-N-acetylmuramate + NAD+ <=> UDP-N-acetyl-3-(1-carboxyvinyl)-D-glucosamine + NADH + H+ (R03191, EC 1.3.1.98). Catalysed by UDP-N-acetylmuramate dehydrogenase: murB (ACNOIU_13980).
- UDP-N-acetylmuramoyl-L-alanine => UDP-N-acetylmuramoyl-L-alanyl-D-glutamate. ATP + UDP-N-acetylmuramoyl-L-alanine + D-Glutamate <=> ADP + Orthophosphate + UDP-N-acetylmuramoyl-L-alanyl-D-glutamate (R02783, EC 6.3.2.9). Catalysed by UDP-N-acetylmuramoylalanine--D-glutamate ligase: murD (ACNOIU_09820).
- UDPMurNAc(oyl-L-Ala-D-gamma-Glu-L-Lys-D-Ala-D-Ala) + di-trans,poly-cis-Undecaprenyl phosphate => MurAc(oyl-L-Ala-D-gamma-Glu-L-Lys-D-Ala-D-Ala)-diphospho-undecaprenol. UDPMurNAc(oyl-L-Ala-D-gamma-Glu-L-Lys-D-Ala-D-Ala) + di-trans,poly-cis-Undecaprenyl phosphate <=> UMP + MurAc(oyl-L-Ala-D-gamma-Glu-L-Lys-D-Ala-D-Ala)-diphospho-undecaprenol (R05629, EC 2.7.8.13). Catalysed by phospho-N-acetylmuramoyl-pentapeptide-transferase: mraY (ACNOIU_09825).
- MurAc(oyl-L-Ala-D-gamma-Glu-L-Lys-D-Ala-D-Ala)-diphospho-undecaprenol => Undecaprenyl-diphospho-N-acetylmuramoyl-(N-acetylglucosamine)-L-alanyl-gamma-D-glutamyl-L-lysyl-D-alanyl-D-alanine. MurAc(oyl-L-Ala-D-gamma-Glu-L-Lys-D-Ala-D-Ala)-diphospho-undecaprenol + UDP-N-acetyl-alpha-D-glucosamine <=> Undecaprenyl-diphospho-N-acetylmuramoyl-(N-acetylglucosamine)-L-alanyl-gamma-D-glutamyl-L-lysyl-D-alanyl-D-alanine + UDP (R05662, EC 2.4.1.227). Catalysed by UDP-N-acetylglucosamine--N-acetylmuramyl-(pentapeptide) pyrophosphoryl-undecaprenol N-acetylglucosamine transferase: murG (ACNOIU_09815).
- Undecaprenyl-diphospho-N-acetylmuramoyl-(N-acetylglucosamine)-L-alanyl-D-isoglutaminyl-L-lysyl-D-alanyl-D-alanine => Undecaprenyl-diphospho-N-acetylmuramoyl-(N-acetylglucosamine)-L-alanyl-D-isoglutaminyl-L-lysyl-(glycyl)-D-alanyl-D-alanine. Glycyl-tRNA(Gly) + Undecaprenyl-diphospho-N-acetylmuramoyl-(N-acetylglucosamine)-L-alanyl-D-isoglutaminyl-L-lysyl-D-alanyl-D-alanine <=> tRNA(Gly) + Undecaprenyl-diphospho-N-acetylmuramoyl-(N-acetylglucosamine)-L-alanyl-D-isoglutaminyl-L-lysyl-(glycyl)-D-alanyl-D-alanine (R08776, EC 2.3.2.16). Catalysed by peptidoglycan pentaglycine glycine transferase (the first glycine): ACNOIU_09175.
- UDP-N-acetylmuramoyl-L-alanyl-D-glutamyl-6-carboxy-L-lysyl-D-alanyl-D-alanine + di-trans,poly-cis-Undecaprenyl phosphate => Undecaprenyl-diphospho-N-acetylmuramoyl-L-alanyl-D-glutamyl-meso-2,6-diaminopimeloyl-D-alanyl-D-alanine. UDP-N-acetylmuramoyl-L-alanyl-D-glutamyl-6-carboxy-L-lysyl-D-alanyl-D-alanine + di-trans,poly-cis-Undecaprenyl phosphate <=> UMP + Undecaprenyl-diphospho-N-acetylmuramoyl-L-alanyl-D-glutamyl-meso-2,6-diaminopimeloyl-D-alanyl-D-alanine (R05630, EC 2.7.8.13). Catalysed by phospho-N-acetylmuramoyl-pentapeptide-transferase: mraY.
- Undecaprenyl-diphospho-N-acetylmuramoyl-L-alanyl-D-glutamyl-meso-2,6-diaminopimeloyl-D-alanyl-D-alanine => Undecaprenyl-diphospho-N-acetylmuramoyl-(N-acetylglucosamine)-L-alanyl-D-glutamyl-meso-2,6-diaminopimeloyl-D-alanyl-D-alanine. Undecaprenyl-diphospho-N-acetylmuramoyl-L-alanyl-D-glutamyl-meso-2,6-diaminopimeloyl-D-alanyl-D-alanine + UDP-N-acetyl-alpha-D-glucosamine <=> Undecaprenyl-diphospho-N-acetylmuramoyl-(N-acetylglucosamine)-L-alanyl-D-glutamyl-meso-2,6-diaminopimeloyl-D-alanyl-D-alanine + UDP (R05032, EC 2.4.1.227). Catalysed by UDP-N-acetylglucosamine--N-acetylmuramyl-(pentapeptide) pyrophosphoryl-undecaprenol N-acetylglucosamine transferase: murG.
- UDP-N-acetyl-3-(1-carboxyvinyl)-D-glucosamine => UDP-N-acetylmuramate. UDP-N-acetylmuramate + NADP+ <=> UDP-N-acetyl-3-(1-carboxyvinyl)-D-glucosamine + NADPH + H+ (R03192, EC 1.3.1.98). Catalysed by UDP-N-acetylmuramate dehydrogenase: murB.

[Other genes on the map]
- ACNOIU_08855: transglycosylase domain-containing protein [K05366; EC 2.4.99.28, 3.4.16.4]
- ACNOIU_06805: M15 family metallopeptidase [K07260; EC 3.4.17.14]
